A KEGG organism pathway
Organism: Terrirhizobium terrae (Prokaryotes > Bacteria > Alphaproteobacteria > Terrirhizobium)
Genes are placed on KEGG's reference pathway by orthology. The organism may not use every step.

[Reactions]
  Propenoyl-CoA <=> 3-Hydroxypropionyl-CoA. 3-Hydroxypropionyl-CoA <=> Propenoyl-CoA + H2O (R03045, EC 4.2.1.17). Catalysed by enoyl-CoA hydratase: N7E02_17655; 3-hydroxyacyl-CoA dehydrogenase / enoyl-CoA hydratase / 3-hydroxybutyryl-CoA epimerase: N7E02_18595.
  Propanoyl-CoA => (S)-Methylmalonyl-CoA. ATP + Propanoyl-CoA + HCO3- <=> ADP + Orthophosphate + (S)-Methylmalonyl-CoA (R01859, EC 6.4.1.3). Catalysed by propionyl-CoA carboxylase beta subunit: N7E02_15785.
  (S)-Methylmalonyl-CoA <=> (R)-Methylmalonyl-CoA. (R)-Methylmalonyl-CoA <=> (S)-Methylmalonyl-CoA (R02765, EC 5.1.99.1). Catalysed by methylmalonyl-CoA/ethylmalonyl-CoA epimerase: mce (N7E02_23485).
  (Z)-But-2-ene-1,2,3-tricarboxylate <=> (2S,3R)-3-Hydroxybutane-1,2,3-tricarboxylate. (2S,3R)-3-Hydroxybutane-1,2,3-tricarboxylate <=> (Z)-But-2-ene-1,2,3-tricarboxylate + H2O (R04425, EC 4.2.1.99). Catalysed by aconitate hydratase A / 2-methylisocitrate dehydratase: acnA (N7E02_13270).
  (2S,3R)-3-Hydroxybutane-1,2,3-tricarboxylate <=> Succinate. (2S,3R)-3-Hydroxybutane-1,2,3-tricarboxylate <=> Pyruvate + Succinate (R00409, EC 4.1.3.30). Catalysed by isocitrate/methylisocitrate lyase: aceA (N7E02_19185).
  Propanoyl-CoA <=> Propionyladenylate. Propionyladenylate + CoA <=> AMP + Propanoyl-CoA (R00926, EC 6.2.1.1). Catalysed by acetyl-CoA synthetase: acs (N7E02_15070).
  Propionyladenylate <=> Propanoate. ATP + Propanoate <=> Diphosphate + Propionyladenylate (R01354, EC 6.2.1.1). Catalysed by acetyl-CoA synthetase: acs.
  Thiamin diphosphate + 2-Oxobutanoate => 2-(alpha-Hydroxypropyl)thiamine diphosphate. 2-Oxobutanoate + Thiamin diphosphate <=> 2-(alpha-Hydroxypropyl)thiamine diphosphate + CO2 (R10996, EC 1.2.4.4). Catalysed by 2-oxoisovalerate dehydrogenase E1 component subunit alpha: N7E02_02940; 2-oxoisovalerate dehydrogenase E1 component subunit beta: N7E02_02935.
  2-(alpha-Hydroxypropyl)thiamine diphosphate + Enzyme N6-(lipoyl)lysine <=> Enzyme N6-(S-propyldihydrolipoyl)lysine + Thiamin diphosphate (R10997, EC 1.2.4.4). Catalysed by 2-oxoisovalerate dehydrogenase E1 component subunit alpha: N7E02_02940; 2-oxoisovalerate dehydrogenase E1 component subunit beta: N7E02_02935.
  Enzyme N6-(dihydrolipoyl)lysine => Enzyme N6-(lipoyl)lysine. Enzyme N6-(dihydrolipoyl)lysine + NAD+ <=> Enzyme N6-(lipoyl)lysine + NADH + H+ (R07618, EC 1.8.1.4). Catalysed by dihydrolipoyl dehydrogenase: lpdA (N7E02_12970), lpdA (N7E02_27030).
  3-Oxopropanoate <=> beta-Alanine. L-Alanine + 3-Oxopropanoate <=> Pyruvate + beta-Alanine (R00907, EC 2.6.1.18). Catalysed by beta-alanine--pyruvate transaminase: N7E02_02380.
  Acetyl-CoA => Malonyl-CoA. ATP + Acetyl-CoA + HCO3- <=> ADP + Orthophosphate + Malonyl-CoA (R00742, EC 6.4.1.2). Catalysed by acetyl-CoA carboxylase carboxyl transferase subunit alpha: N7E02_12720; acetyl-CoA carboxylase carboxyl transferase subunit beta: accD (N7E02_15245); acetyl-CoA carboxylase biotin carboxyl carrier protein: accB (N7E02_23740).
  Succinate <=> Succinyl-CoA. ATP + Succinate + CoA <=> ADP + Orthophosphate + Succinyl-CoA (R00405, EC 6.2.1.5). Catalysed by succinyl-CoA synthetase alpha subunit: sucD (N7E02_12995).
  Glycerone phosphate => Methylglyoxal. Glycerone phosphate <=> Methylglyoxal + Orthophosphate (R01016, EC 4.2.3.3). Catalysed by methylglyoxal synthase: N7E02_16480.
  Hydroxyacetone => Propane-1,2-diol. Propane-1,2-diol + NAD+ <=> Hydroxyacetone + NADH + H+ (R10717, EC 1.1.1.6). Catalysed by glycerol dehydrogenase: N7E02_04645.
  (S)-Lactaldehyde <=> Methylglyoxal. (S)-Lactaldehyde + NAD+ <=> Methylglyoxal + NADH + H+ (R10715, EC 1.1.1.6). Catalysed by glycerol dehydrogenase: N7E02_04645.

Name of this pathway: Propanoate metabolism - Terrirhizobium terrae
KEGG pathway asit00640
Class: Metabolism > Carbohydrate metabolism
